MapMan bin: Photosynthesis > photophosphorylation > chlororespiration > NADH dehydrogenase-like (NDH) complex > subcomplex B > component PnsB1/NDF1
Species: Fragaria vesca
Database: MapMan bin assignment (PLAZA 5.0)
Identifier: 1.1.8.1.3.1
Parent bin: Photosynthesis > photophosphorylation > chlororespiration > NADH dehydrogenase-like (NDH) complex > subcomplex B

Genes assigned to this bin (1):
- FvH4_6g28640
